Protoheme biosynthesis in Talaromyces rugulosus

Class: Porphyrin-containing compound metabolism. Proteins placed by automatic annotation (unreviewed entries).

Other members. Genes: TRUGW13939_08213 (A0A7H8R4D9)
